UMP biosynthesis via salvage pathway in Geotrypetes seraphini

Class: Pyrimidine metabolism. Proteins placed by automatic annotation (unreviewed entries).

Sub-pathway: UMP from uridine
Step 1 of 1: uridine/cytidine kinase (EC 2.7.1.48). Genes: LOC117356931 (A0A6P8QYP6)
  uridine + ATP = UMP + ADP + H(+) [RHEA:16825]
  cytidine + ATP = CMP + ADP + H(+) [RHEA:24674]
Step 1 of 1: uridine/cytidine kinase (EC 2.7.1.48). Genes: LOC117356931 (A0A6P8PXL3), UCK2 (A0A6P8SGN2), UCKL1 (A0A6P8SID1), UCK1 (A0A6P8SJL5)
  cytidine + ATP = CMP + ADP + H(+) [RHEA:24674]
  uridine + ATP = UMP + ADP + H(+) [RHEA:16825]

Sub-pathway: uracil from uridine (phosphorylase route)
Step 1 of 1: uridine phosphorylase (EC 2.4.2.3); pyrimidine-nucleoside phosphorylase (EC 2.4.2.2). Genes: UPP1 (A0A6P8PR21)
  uridine + phosphate = alpha-D-ribose 1-phosphate + uracil [RHEA:24388]
